Organism: Lupinus albus
Source: MapMan bin assignment (PLAZA 5.0)

Genes assigned to this bin (2):
- Lalb_Chr15g0085431
- Lalb_Chr18g0053911

MapMan bin: Protein biosynthesis > ribosome biogenesis > small ribosomal subunit (SSU) > SSU proteome > component RPS5
Identifier: 17.1.3.1.6
Parent bin: Protein biosynthesis > ribosome biogenesis > small ribosomal subunit (SSU) > SSU proteome
